# Riboflavin metabolism - Salimicrobium jeotgali
KEGG pathway sje00740
Organism: Salimicrobium jeotgali (Prokaryotes > Bacteria > Bacilli > Salimicrobium)
Derived from the reference map by orthology, which does not show that the pathway is active here.
Class: Metabolism > Metabolism of cofactors and vitamins

Riboflavin biosynthesis, plants and bacteria, GTP => riboflavin/FMN/FAD (module M00125, complete in this genome):
Step 1: GTP => 2,5-Diamino-6-(5-phospho-D-ribosylamino)pyrimidin-4(3H)-one. GTP + 4 H2O <=> Formate + 2,5-Diamino-6-(5-phospho-D-ribosylamino)pyrimidin-4(3H)-one + 2 Orthophosphate (R00425, EC 3.5.4.25). Catalysed by 3,4-dihydroxy 2-butanone 4-phosphate synthase / GTP cyclohydrolase II: AAV35_001970.
Step 2: 2,5-Diamino-6-(5-phospho-D-ribosylamino)pyrimidin-4(3H)-one => 5-Amino-6-(5'-phosphoribosylamino)uracil. 2,5-Diamino-6-(5-phospho-D-ribosylamino)pyrimidin-4(3H)-one + H2O <=> 5-Amino-6-(5'-phosphoribosylamino)uracil + Ammonia (R03459, EC 3.5.4.26). Catalysed by diaminohydroxyphosphoribosylaminopyrimidine deaminase / 5-amino-6-(5-phosphoribosylamino)uracil reductase: AAV35_001960.
Step 3: 5-Amino-6-(5'-phosphoribosylamino)uracil => 5-Amino-6-(5'-phospho-D-ribitylamino)uracil. 5-Amino-6-(5'-phospho-D-ribitylamino)uracil + NADP+ <=> 5-Amino-6-(5'-phosphoribosylamino)uracil + NADPH + H+ (R03458, EC 1.1.1.193). Catalysed by diaminohydroxyphosphoribosylaminopyrimidine deaminase / 5-amino-6-(5-phosphoribosylamino)uracil reductase: AAV35_001960.
Step 4: 5-Amino-6-(5'-phospho-D-ribitylamino)uracil => 5-Amino-6-(1-D-ribitylamino)uracil. 5-Amino-6-(5'-phospho-D-ribitylamino)uracil + H2O <=> 5-Amino-6-(1-D-ribitylamino)uracil + Orthophosphate (R07280, EC 3.1.3.104). Catalysed by 5-amino-6-(5-phospho-D-ribitylamino)uracil phosphatase: AAV35_001515, AAV35_009285.
Step 5: New starting compound: D-Ribulose 5-phosphate => L-3,4-Dihydroxybutan-2-one 4-phosphate. D-Ribulose 5-phosphate <=> L-3,4-Dihydroxybutan-2-one 4-phosphate + Formate (R07281, EC 4.1.99.12). Catalysed by 3,4-dihydroxy 2-butanone 4-phosphate synthase / GTP cyclohydrolase II: AAV35_001970.
Step 6: 5-Amino-6-(1-D-ribitylamino)uracil + L-3,4-Dihydroxybutan-2-one 4-phosphate => 6,7-Dimethyl-8-(D-ribityl)lumazine. 5-Amino-6-(1-D-ribitylamino)uracil + L-3,4-Dihydroxybutan-2-one 4-phosphate <=> 6,7-Dimethyl-8-(D-ribityl)lumazine + 2 H2O + Orthophosphate (R04457, EC 2.5.1.78). Catalysed by 6,7-dimethyl-8-ribityllumazine synthase: AAV35_001975.
Step 7: 6,7-Dimethyl-8-(D-ribityl)lumazine => Riboflavin. 2 6,7-Dimethyl-8-(D-ribityl)lumazine <=> Riboflavin + 5-Amino-6-(1-D-ribitylamino)uracil (R00066, EC 2.5.1.9). Catalysed by riboflavin synthase: AAV35_001965.
Step 8: Riboflavin => FMN. ATP + Riboflavin <=> ADP + FMN (R00549, EC 2.7.1.26). Catalysed by riboflavin kinase / FMN adenylyltransferase: AAV35_006870, AAV35_012160.
Step 9: FMN => FAD. ATP + FMN <=> Diphosphate + FAD (R00161, EC 2.7.7.2). Catalysed by riboflavin kinase / FMN adenylyltransferase: AAV35_006870, AAV35_012160.

Further reactions:
* FMN => Reduced FMN. Reduced FMN + NADP+ <=> FMN + NADPH + H+ (R05706, EC 1.5.1.38). Catalysed by FMN reductase: AAV35_008380, AAV35_011915; FMN reductase (NADPH): AAV35_007915.
* Dimethylallyl diphosphate => Dimethylallyl phosphate. Dimethylallyl diphosphate + H2O <=> Dimethylallyl phosphate + Orthophosphate (R12896, EC 3.6.1.-). Catalysed by ADP-ribose diphosphatase: AAV35_005910.
* Prenol => Dimethylallyl phosphate. Prenol + ATP <=> Dimethylallyl phosphate + ADP (R12897, EC 2.7.1.-). Catalysed by hydroxyethylthiazole kinase: AAV35_008470.

Modules complete in this genome:
* Riboflavin biosynthesis, plants and bacteria, GTP => riboflavin/FMN/FAD (M00125)
